A KEGG organism pathway
Organism: Aminobacterium sp. MB27-C1 (Prokaryotes > Bacteria > Synergistota > Aminobacterium)
Derived from the reference map by orthology, which does not show that the pathway is active here.

Reactions
L-Tyrosine => L-Tyrosyl-tRNA(Tyr). ATP + L-Tyrosine + tRNA(Tyr) <=> AMP + Diphosphate + L-Tyrosyl-tRNA(Tyr) (R02918, EC 6.1.1.1). Catalysed by tyrosyl-tRNA synthetase: tyrS (RBH88_08475).
L-Alanine => L-Alanyl-tRNA. ATP + L-Alanine + tRNA(Ala) <=> AMP + Diphosphate + L-Alanyl-tRNA (R03038, EC 6.1.1.7). Catalysed by alanyl-tRNA synthetase: RBH88_06590, alaS (RBH88_05005).
L-Arginine => L-Arginyl-tRNA(Arg). ATP + L-Arginine + tRNA(Arg) <=> AMP + Diphosphate + L-Arginyl-tRNA(Arg) (R03646, EC 6.1.1.19). Catalysed by arginyl-tRNA synthetase: argS (RBH88_02740).
L-Asparagine => L-Asparaginyl-tRNA(Asn). ATP + L-Asparagine + tRNA(Asn) <=> AMP + Diphosphate + L-Asparaginyl-tRNA(Asn) (R03648, EC 6.1.1.22). Catalysed by asparaginyl-tRNA synthetase: asnS (RBH88_08705).
L-Asparaginyl-tRNA(Asn) => L-Aspartyl-tRNA(Asn). L-Asparaginyl-tRNA(Asn) + L-Glutamate + Orthophosphate + ADP <=> L-Aspartyl-tRNA(Asn) + L-Glutamine + ATP + H2O (R04212, EC 6.3.5.6). Catalysed by aspartyl-tRNA(Asn)/glutamyl-tRNA(Gln) amidotransferase subunit A: gatA (RBH88_03020); aspartyl-tRNA(Asn)/glutamyl-tRNA(Gln) amidotransferase subunit B: gatB (RBH88_03025); aspartyl-tRNA(Asn)/glutamyl-tRNA(Gln) amidotransferase subunit C: gatC (RBH88_03015).
L-Cysteine => L-Cysteinyl-tRNA(Cys). ATP + L-Cysteine + tRNA(Cys) <=> AMP + Diphosphate + L-Cysteinyl-tRNA(Cys) (R03650, EC 6.1.1.16). Catalysed by cysteinyl-tRNA synthetase: cysS (RBH88_05130).
Glutaminyl-tRNA => L-Glutamyl-tRNA(Gln). Glutaminyl-tRNA + L-Glutamate + Orthophosphate + ADP <=> L-Glutamyl-tRNA(Gln) + L-Glutamine + ATP + H2O (R03905, EC 6.3.5.7). Catalysed by aspartyl-tRNA(Asn)/glutamyl-tRNA(Gln) amidotransferase subunit A: gatA; aspartyl-tRNA(Asn)/glutamyl-tRNA(Gln) amidotransferase subunit B: gatB; aspartyl-tRNA(Asn)/glutamyl-tRNA(Gln) amidotransferase subunit C: gatC.
Glycine => Glycyl-tRNA(Gly). ATP + Glycine + tRNA(Gly) <=> AMP + Diphosphate + Glycyl-tRNA(Gly) (R03654, EC 6.1.1.14). Catalysed by glycyl-tRNA synthetase alpha chain: glyQ (RBH88_06375); glycyl-tRNA synthetase beta chain: glyS (RBH88_06370).
L-Histidine => L-Histidyl-tRNA(His). ATP + L-Histidine + tRNA(His) <=> AMP + Diphosphate + L-Histidyl-tRNA(His) (R03655, EC 6.1.1.21). Catalysed by histidyl-tRNA synthetase: RBH88_06775, hisS (RBH88_07655).
L-Isoleucine => L-Isoleucyl-tRNA(Ile). ATP + L-Isoleucine + tRNA(Ile) <=> AMP + Diphosphate + L-Isoleucyl-tRNA(Ile) (R03656, EC 6.1.1.5). Catalysed by isoleucyl-tRNA synthetase: ileS (RBH88_05340).
L-Leucine => L-Leucyl-tRNA. ATP + L-Leucine + tRNA(Leu) <=> AMP + Diphosphate + L-Leucyl-tRNA (R03657, EC 6.1.1.4). Catalysed by leucyl-tRNA synthetase: leuS (RBH88_06750).
L-Lysine => L-Lysyl-tRNA. ATP + L-Lysine + tRNA(Lys) <=> AMP + Diphosphate + L-Lysyl-tRNA (R03658, EC 6.1.1.6). Catalysed by lysyl-tRNA synthetase, class II: lysS (RBH88_03005).
L-Methionine => L-Methionyl-tRNA. ATP + L-Methionine + tRNA(Met) <=> AMP + Diphosphate + L-Methionyl-tRNA (R03659, EC 6.1.1.10). Catalysed by methionyl-tRNA synthetase: metG (RBH88_07215).
L-Methionyl-tRNA + 10-Formyltetrahydrofolate <=> Tetrahydrofolate + N-Formylmethionyl-tRNA (R03940, EC 2.1.2.9). Catalysed by methionyl-tRNA formyltransferase: fmt (RBH88_05045).
L-Phenylalanine => L-Phenylalanyl-tRNA(Phe). ATP + L-Phenylalanine + tRNA(Phe) <=> AMP + Diphosphate + L-Phenylalanyl-tRNA(Phe) (R03660, EC 6.1.1.20). Catalysed by phenylalanyl-tRNA synthetase alpha chain: pheS (RBH88_06640); phenylalanyl-tRNA synthetase beta chain: pheT (RBH88_06635).
L-Proline => L-Prolyl-tRNA(Pro). ATP + L-Proline + tRNA(Pro) <=> AMP + Diphosphate + L-Prolyl-tRNA(Pro) (R03661, EC 6.1.1.15). Catalysed by prolyl-tRNA synthetase: RBH88_10475, proS (RBH88_09405).
L-Serine => L-Seryl-tRNA(Ser). ATP + L-Serine + tRNA(Ser) <=> AMP + Diphosphate + L-Seryl-tRNA(Ser) (R03662, EC 6.1.1.11). Catalysed by seryl-tRNA synthetase: serS (RBH88_05160).
L-Threonine => L-Threonyl-tRNA(Thr). ATP + L-Threonine + tRNA(Thr) <=> AMP + Diphosphate + L-Threonyl-tRNA(Thr) (R03663, EC 6.1.1.3). Catalysed by threonyl-tRNA synthetase: thrS (RBH88_06670).
L-Tryptophan => L-Tryptophanyl-tRNA(Trp). ATP + L-Tryptophan + tRNA(Trp) <=> AMP + Diphosphate + L-Tryptophanyl-tRNA(Trp) (R03664, EC 6.1.1.2). Catalysed by tryptophanyl-tRNA synthetase: trpS (RBH88_04655).
L-Valine => L-Valyl-tRNA(Val). ATP + L-Valine + tRNA(Val) <=> AMP + Diphosphate + L-Valyl-tRNA(Val) (R03665, EC 6.1.1.9). Catalysed by valyl-tRNA synthetase: RBH88_05590.
L-Aspartate => L-Aspartyl-tRNA(Asp). tRNA(Asp) + L-Aspartate + ATP <=> L-Aspartyl-tRNA(Asp) + Diphosphate + AMP (R05577, EC 6.1.1.12). Catalysed by aspartyl-tRNA synthetase: aspS (RBH88_07650).
L-Glutamate => L-Glutamyl-tRNA(Glu). tRNA(Glu) + L-Glutamate + ATP <=> L-Glutamyl-tRNA(Glu) + Diphosphate + AMP (R05578, EC 6.1.1.17). Catalysed by glutamyl-tRNA synthetase: gltX (RBH88_03905), gltX (RBH88_05245).
L-Serine => L-Seryl-tRNA(Sec). ATP + L-Serine + tRNA(Sec) <=> AMP + Diphosphate + L-Seryl-tRNA(Sec) (R08218, EC 6.1.1.11). Catalysed by seryl-tRNA synthetase: serS.
L-Seryl-tRNA(Sec) => L-Selenocysteinyl-tRNA(Sec). L-Seryl-tRNA(Sec) + Selenophosphoric acid <=> L-Selenocysteinyl-tRNA(Sec) + Orthophosphate (R08219, EC 2.9.1.1). Catalysed by L-seryl-tRNA(Ser) seleniumtransferase: selA (RBH88_04615).

Other genes on the map
RBH88_02270: tRNA-Lys [K14229]

The pathway described above: Aminoacyl-tRNA biosynthesis - Aminobacterium sp. MB27-C1
KEGG pathway amiz00970
Class: Genetic Information Processing > Translation
